EMBL GEMs Streptomyces thermoautotrophicus UBT1: Transport, extracellular
Organism: Streptomyces thermoautotrophicus UBT1
31 reactions and 18 genes.
The model file names no subsystems; reactions are grouped by the subsystem or pathway that their identifiers have in BiGG, VMH, KEGG or MetaCyc, so a group may be only a fragment of its pathway.

- Acetoacetate [extracellular space] + H+ [extracellular space] <=> Acetoacetate [cytosol] + H+ [cytosol]. Acetoacetate transport via proton symport, encoded by WP_067071252.1.
- Acetaldehyde [extracellular space] <=> Acetaldehyde [cytosol]. Acetaldehyde reversible transport, spontaneous (no gene).
- Adenine [extracellular space] + H+ [extracellular space] => Adenine [cytosol] + H+ [cytosol]. Adenine transport in via proton symport, encoded by WP_067068938.1.
- L-Arginine [extracellular space] + H+ [extracellular space] => L-Arginine [cytosol] + H+ [cytosol]. L arganine reversible transport via proton symport, encoded by WP_066890417.1 or WP_067070886.1.
- L-Arginine [extracellular space] <=> L-Arginine [cytosol]. ARGtiDF, encoded by WP_079045865.1.
- Butyrate (n-C4:0) [extracellular space] + H+ [extracellular space] <=> Butyrate (n-C4:0) [cytosol] + H+ [cytosol]. Butyrate transport via proton symport, reversible, encoded by WP_067071252.1.
- Benzoate [extracellular space] <=> Benzoate [cytosol]. Benzoate transport (diffusion), spontaneous (no gene).
- ATP [cytosol] + 2 Calcium [cytosol] + H2O [cytosol] => ADP [cytosol] + Phosphate [cytosol] + 2 Calcium [extracellular space] + H+ [extracellular space]. CAATPS, encoded by WP_067071117.1.
- CO2 [extracellular space] <=> CO2 [cytosol]. CO2 transporter via diffusion, spontaneous (no gene).
- Carbon monoxide [cytosol] <=> Carbon monoxide [extracellular space]. CO transporter via diffusion, no gene assigned.
- ATP [cytosol] + H2O [cytosol] + Deoxyribose [extracellular space] => ADP [cytosol] + H+ [cytosol] + Phosphate [cytosol] + Deoxyribose [cytosol]. Deoxyribose transport via ABC system, no gene assigned.
- Ethanolamine [extracellular space] <=> Ethanolamine [cytosol]. Ethanolamine transport via diffusion  extracellular, no gene assigned.
- D-Glyceraldehyde [extracellular space] <=> D-Glyceraldehyde [cytosol]. Glyceraldehyde facilitated diffusion, encoded by WP_079045936.1.
- Glycerol [cytosol] <=> Glycerol [extracellular space]. Glycerol transport via channel, encoded by WP_079045936.1.
- Guanine [extracellular space] + H+ [extracellular space] => Guanine [cytosol] + H+ [cytosol]. Guanine reversible transport via proton symport, encoded by WP_066890173.1 or WP_067068938.1.
- H2O [extracellular space] <=> H2O [cytosol]. H2O transport via diffusion, spontaneous (no gene).
- Hydrogen sulfide [extracellular space] <=> Hydrogen sulfide [cytosol]. H2St, spontaneous (no gene).
- H+ [extracellular space] + Hypoxanthine [extracellular space] => H+ [cytosol] + Hypoxanthine [cytosol]. Hypoxanthine reversible transport via proton symport, encoded by WP_066890173.1.
- H+ [extracellular space] + Potassium [extracellular space] => H+ [cytosol] + Potassium [cytosol]. Potassium reversible transport  via proton symport, encoded by WP_067069836.1.
- H+ [extracellular space] + Lactose [extracellular space] <=> H+ [cytosol] + Lactose [cytosol]. Lactose transport via proton symport, no gene assigned.
- L-Lysine [extracellular space] <=> L-Lysine [cytosol]. LYStiDF, encoded by WP_079045865.1.
- Sodium [cytosol] + H+ [extracellular space] => H+ [cytosol] + Sodium [extracellular space]. Sodium proton antiporter  HNA is 11, encoded by WP_067071036.1 or WP_079045813.1 or WP_079046068.1.
- Ammonium [extracellular space] <=> Ammonium [cytosol]. Ammonia reversible transport, encoded by WP_067069566.1 or WP_079101989.1 (can also be spontaneous).
- NMN [extracellular space] => NMN [cytosol]. NMN permease, encoded by WP_066883766.1.
- O2 [extracellular space] <=> O2 [cytosol]. O2 transport  diffusion, spontaneous (no gene).
- Ornithine [extracellular space] <=> Ornithine [cytosol]. Ornithine transport via diffusion, encoded by WP_079045865.1.
- H+ [extracellular space] + Phosphate [extracellular space] <=> H+ [cytosol] + Phosphate [cytosol]. Phosphate reversible transport via symport, encoded by WP_066890462.1.
- H+ [extracellular space] + (R)-Pantothenate [extracellular space] <=> H+ [cytosol] + (R)-Pantothenate [cytosol]. Pantothenate reversible transport via proton symport, encoded by WP_066883693.1.
- H+ [extracellular space] + L-Proline [extracellular space] <=> H+ [cytosol] + L-Proline [cytosol]. L proline reversible transport via proton symport, encoded by WP_079046216.1.
- Spermidine [cytosol] + H+ [extracellular space] => H+ [cytosol] + Spermidine [extracellular space]. Spermidine transport out via proton antiport, no gene assigned.
- Urea [extracellular space] <=> Urea [cytosol]. Urea transport via facilitate diffusion, encoded by WP_079045936.1.

Genes: WP_067071252.1, WP_067068938.1, WP_066890417.1, WP_067070886.1, WP_079045865.1, WP_067071117.1, WP_079045936.1, WP_066890173.1, WP_067069836.1, WP_067071036.1, WP_079045813.1, WP_079046068.1, WP_067069566.1, WP_079101989.1, WP_066883766.1, WP_066890462.1, WP_066883693.1, WP_079046216.1